Organism: Mycena sanguinolenta. Proteins placed by automatic annotation (unreviewed entries).

Other members. Genes: MSAN_02129600 (A0A8H6XHD5)

Pathway: ergot alkaloid biosynthesis (alkaloid biosynthesis) in Mycena sanguinolenta.
